AGORA2 Alistipes finegoldii DSM 17242: Folate metabolism
Organism: Alistipes finegoldii DSM 17242
29 reactions and 20 genes.

reaction | equation | compartment | EC | gene rule | PMID
AKP1: alkaline phosphatase (Dihydroneopterin) | 7,8-dihydroneopterin 3-triphosphate(4-) + 3 H2O => Dihydroneopterin + 2 H+ + 3 phosphate | cytosol | 3.1.3.1 | - | -
DHNPA: dihydroneopterin aldolase | Dihydroneopterin => 2-Amino-4-hydroxy-6-hydroxymethyl-7,8-dihydropteridine + glycolaldehyde | cytosol | 4.1.2.25 | 679935.3.1089_7.peg | -
DHPS: dihydropteroate synthase | 2-Amino-4-hydroxy-6-hydroxymethyl-7,8-dihydropteridine + 4-Aminobenzoate => Dihydropteroate + H2O | cytosol | 2.5.1.15 | g.27343.CDS.2674 | -
DHFS: dihydrofolate synthase | ATP + Dihydropteroate + L-glutamate => ADP + 7,8-Dihydrofolate + H+ + phosphate | cytosol | 6.3.2.12 | 679935.3.1264_11_19.peg | -
DHFOR2: dihydrofolate reductase | 7,8-Dihydrofolate + NADP+ <=> Folate + NADPH | cytosol | 1.5.1.3 | g.27343.CDS.2906 | -
DHFR: Dihydrofolate Reductase | 7,8-Dihydrofolate + H+ + NADPH <=> NADP+ + 5,6,7,8-Tetrahydrofolate | cytosol | 1.5.1.3 | 679935.3.2033_12.peg | -
FPGS: Folylpolyglutamate Synthetase | ATP + 4 L-glutamate + 5,6,7,8-Tetrahydrofolate => pentaglutamyl folate (THF) + ADP + 3 H2O + H+ + phosphate | cytosol | 6.3.2.17 | 679935.3.peg.1264 | -
FPGS_tm: TetrahydrofolateL-glutamate gamma-ligase (ADP-forming) | ATP + L-glutamate + 5,6,7,8-Tetrahydrofolate => ADP + H+ + phosphate + Tetrahydrofolyl-[Glu](2) | cytosol | 6.3.2.17 | 679935.3.1264_11_19.peg | -
GLUFORT: Glutamate formiminotransferase (EC 2.1.2.5) @ Glutamate formyltransferase | 5-Formiminotetrahydrofolate + L-glutamate <=> N-Formimidoyl-L-glutamate + H+ + 5,6,7,8-Tetrahydrofolate | cytosol | 2.1.2.5 | g.27343.CDS.2305 or g.27343.CDS.3111 | -
GLYCL: Glycine Cleavage System | Glycine + NAD+ + 5,6,7,8-Tetrahydrofolate => CO2 + 5,10-Methylenetetrahydrofolate + NADH + Ammonium | cytosol | 2.1.2.10 | g.27343.CDS.2623 | -
METFR: methylenetetrahydrofolate reductase NADPH2 | 5-Methyltetrahydrofolate + NADP+ <=> 2 H+ + 5,10-Methylenetetrahydrofolate + NADPH | cytosol | 1.5.1.20 | g.27343.CDS.793 | -
MTHFD: Methylenetetrahydrofolate Dehydrogenase (NADP) | 5,10-Methylenetetrahydrofolate + NADP+ <=> 5,10-Methenyltetrahydrofolate + NADPH | cytosol | 1.5.1.5 | g.27343.CDS.2223 and g.27343.CDS.2223 | -
FOMETR: aminomethyltransferase | 5-formyltetrahydrofolate(2-) + H+ <=> H2O + 5,10-Methenyltetrahydrofolate | cytosol | - | g.27343.CDS.2623 | -
MTHFC: Methenyltetrahydrofolate Cyclohydrolase | H2O + 5,10-Methenyltetrahydrofolate <=> 10-Formyltetrahydrofolate + H+ | cytosol | 3.5.4.9 | g.27343.CDS.2223 and g.27343.CDS.2223 | -
FPGS7: Folylpolyglutamate Synthetase (10Fthf) | 10-Formyltetrahydrofolate + ATP + 4 L-glutamate => 10-formyltetrahydrofolate-[Glu](5) + ADP + 3 H2O + H+ + phosphate | cytosol | 6.3.2.17 | g.27343.CDS.1807 and g.27343.CDS.1807 | -
HPPK: 2-amino-4-hydroxy-6-hydroxymethyldihydropteridine diphosphokinase | 2-Amino-4-hydroxy-6-hydroxymethyl-7,8-dihydropteridine + ATP => 2-Amino-4-hydroxy-6-hydroxymethyl-7,8-dihydropteridine diphosphate + AMP + H+ | cytosol | 2.7.6.3 | 679935.3.1353.peg | -
FOLD3: dihydropteroate synthase | 2-Amino-4-hydroxy-6-hydroxymethyl-7,8-dihydropteridine diphosphate + 4-Aminobenzoate => Dihydropteroate + Diphosphate | cytosol | 2.5.1.15 | 679935.3.2773.peg | -
DHNPA2: dihydroneopterin aldolase | Dihydroneopterin => 6-hydroxymethyl dihydropterin + glycolaldehyde | cytosol | 4.1.2.25 | 679935.3.peg.1089 | -
HPPK2: 6-hydroxymethyl-dihydropterin pyrophosphokinase | 6-hydroxymethyl dihydropterin + ATP => 6-hydroxymethyl-dihydropterin pyrophosphate + AMP + H+ | cytosol | 2.7.6.3 | 679935.3.peg.1353 | -
DHPS2: dihydropteroate synthase | 4-Aminobenzoate + 6-hydroxymethyl-dihydropterin pyrophosphate => Dihydropteroate + Diphosphate | cytosol | 2.5.1.15 | 679935.3.peg.2773 | -
DAPMDH: Meso-diaminopimelate D-dehydrogenase | meso-2,6-Diaminoheptanedioate + H2O + NADP+ <=> H+ + L-2-Amino-6-oxopimelate + NADPH + Ammonium | cytosol | 1.4.1.16 | 679935.3.3101.peg | -
DNTPPA: Dihydroneopterin triphosphate pyrophosphatase | 7,8-dihydroneopterin 3-triphosphate(4-) + H2O => Dihydroneopterin monophosphate + H+ + Diphosphate | cytosol | 3.6.1.- | - | -
DNMPPA: Dihydroneopterin monophosphate dephosphorylase | Dihydroneopterin monophosphate + H2O => Dihydroneopterin + phosphate | cytosol | 3.6.1.- | - | -
FTCD: formimidoyltransferase cyclodeaminase | 5-Formiminotetrahydrofolate + 2 H+ => 5,10-Methenyltetrahydrofolate + Ammonium | cytosol | 4.3.1.4 | - | -
FTHFCL: 5-Formethyltetrahydrofolate Cyclo-Ligase | 5-formyltetrahydrofolate(2-) + ATP => ADP + 5,10-Methenyltetrahydrofolate + phosphate | cytosol | 6.3.3.2 | g.27343.CDS.2853 | -
r0120: GTP 7, 8-8, 9-Dihydrolase | GTP + H2O => Formamidopyrimidine nucleoside triphosphate | cytosol | 3.5.4.16 | g.27343.CDS.1587 | -
r0775: Formamidopyrimidine Nucleoside Triphosphate 7, 8-8, 9-Dihydrolase | Formamidopyrimidine nucleoside triphosphate + H2O => 2,5-Diaminopyrimidine nucleoside triphosphate + Formate + H+ | cytosol | 3.5.4.16 | g.27343.CDS.1587 | -
r0777: GTP 7, 8-8, 9-Dihydrolase | 2,5-Diaminopyrimidine nucleoside triphosphate => 2,5-Diamino-6-(5-triphosphoryl-3,4-trihydroxy-2-oxopentyl)- amino-4-oxopyrimidine | cytosol | 3.5.4.16 | g.27343.CDS.1587 | -
r0708: 2-Amino-4-Hydroxy-6- (Erythro-1, 2, 3-Trihydroxypropyl) Dihydropteridine Triphosphate 7, 8-8, 9-Dihydrolase | 7,8-dihydroneopterin 3-triphosphate(4-) + H2O => 2,5-Diamino-6-(5-triphosphoryl-3,4-trihydroxy-2-oxopentyl)- amino-4-oxopyrimidine | cytosol | 3.5.4.16 | g.27343.CDS.1587 | -

Genes: 679935.3.3101.peg, g.27343.CDS.2906, 679935.3.2033_12.peg, 679935.3.1264_11_19.peg, 679935.3.1089_7.peg, 679935.3.peg.1089, g.27343.CDS.2674, 679935.3.peg.2773, 679935.3.2773.peg, g.27343.CDS.2623, 679935.3.peg.1264, g.27343.CDS.1807, g.27343.CDS.2853, g.27343.CDS.2305, g.27343.CDS.3111, 679935.3.1353.peg, 679935.3.peg.1353, g.27343.CDS.793, g.27343.CDS.2223, g.27343.CDS.1587